A KEGG organism pathway
Organism: Castellaniella sp. MT123 (Prokaryotes > Bacteria > Betaproteobacteria > Castellaniella)
Derived from the reference map by orthology, which does not show that the pathway is active here.
Only part of this genome's gene assignments is listed here.

Reactions:
* 2-Oxoadipate => Glutaryl-CoA. 2-Oxoadipate + CoA + NAD+ <=> Glutaryl-CoA + CO2 + NADH + H+ (R01933, EC 1.2.1.-). Catalysed by dihydrolipoyl dehydrogenase: lpdA (ABCV34_01730); 2-oxoglutarate dehydrogenase E2 component (dihydrolipoamide succinyltransferase): odhB (ABCV34_01725).

This pathway is Tryptophan metabolism - Castellaniella sp. MT123.
KEGG pathway cast00380
Class: Metabolism > Amino acid metabolism
